Organism: Collybiopsis confluens. Proteins placed by automatic annotation (unreviewed entries).

Sub-pathway: sulfite from sulfate
Step 1 of 3: sulfate adenylyltransferase (EC 2.7.7.4); adenylyl-sulfate kinase (EC 2.7.1.25). Genes: MET3 (D9757_000770, A0A8H5I1R1)
  sulfate + ATP + H(+) = adenosine 5'-phosphosulfate + diphosphate [RHEA:18133]
  adenosine 5'-phosphosulfate + ATP = 3'-phosphoadenylyl sulfate + ADP + H(+) [RHEA:24152]
Step 2 of 3: adenylyl-sulfate kinase (EC 2.7.1.25). Genes: D9757_004369 (A0A8H5HU61)
  adenosine 5'-phosphosulfate + ATP = 3'-phosphoadenylyl sulfate + ADP + H(+) [RHEA:24152]

Pathway: hydrogen sulfide biosynthesis (sulfur metabolism) in Collybiopsis confluens.
